Organism: Caldibacillus debilis GB1. Proteins placed by automatic annotation (unreviewed entries).

Sub-pathway: L-homoserine from L-aspartate
Step 1 of 3: aspartate kinase (EC 2.7.2.4). Genes: Cdeb_02061 (A0A420VBF4), Cdeb_02773 (A0A420VIZ9)
  L-aspartate + ATP = 4-phospho-L-aspartate + ADP [RHEA:23776]
Step 2 of 3: aspartate-semialdehyde dehydrogenase (EC 1.2.1.11). Genes: asd (Cdeb_02062, A0A420VBD3)
  L-aspartate 4-semialdehyde + phosphate + NADP(+) = 4-phospho-L-aspartate + NADPH + H(+) [RHEA:24284]

Pathway: L-methionine biosynthesis via de novo pathway (amino-acid biosynthesis) in Caldibacillus debilis GB1.
